A KEGG organism pathway
Organism: Methanobacterium paludis (Prokaryotes > Archaea > Methanobacteriota > Methanobacterium)
The steps and any description are KEGG's general ones. This genome's genes are matched to them by orthology.

[Reactions]
D-Ribose 5-phosphate + D-Glyceraldehyde 3-phosphate + L-Glutamine => Pyridoxal phosphate. D-Ribose 5-phosphate + D-Glyceraldehyde 3-phosphate + L-Glutamine <=> Pyridoxal phosphate + L-Glutamate + 3 H2O + Orthophosphate (R10089, EC 4.3.3.6). Catalysed by pyridoxal 5'-phosphate synthase pdxS subunit: MSWAN_0976, MSWAN_1801; pyridoxal 5'-phosphate synthase pdxT subunit: MSWAN_1788.
O-Phospho-4-hydroxy-L-threonine => 4-Hydroxy-L-threonine. O-Phospho-4-hydroxy-L-threonine + H2O <=> 4-Hydroxy-L-threonine + Orthophosphate (R05086, EC 4.2.3.1). Catalysed by threonine synthase: MSWAN_1748.

This pathway is Vitamin B6 metabolism - Methanobacterium paludis.
KEGG pathway mew00750
Class: Metabolism > Metabolism of cofactors and vitamins

[Modules complete in this genome]
Pyridoxal phosphate biosynthesis, R5P + glyceraldehyde-3P + glutamine => pyridoxal-P (M00916)
